# Photosynthesis > photophosphorylation > photosystem II > photosynthetic acclimation > non-photochemical quenching (NPQ) > qE/qZ-type quenching > xanthophyll cycle > violaxanthin de-epoxidase (VDE)

Organism: Ananas comosus
Source: MapMan bin assignment (PLAZA 5.0)

Genes assigned to this bin (1):
- Aco016089

Identifier: 1.1.1.5.3.1.2.1
Parent bin: Photosynthesis > photophosphorylation > photosystem II > photosynthetic acclimation > non-photochemical quenching (NPQ) > qE/qZ-type quenching > xanthophyll cycle
